Pathway: Histidine metabolism - Corynebacterium glucuronolyticum
KEGG pathway cglu00340
Organism: Corynebacterium glucuronolyticum (Prokaryotes > Bacteria > Actinomycetota > Corynebacterium)
The steps and any description are KEGG's general ones. This genome's genes are matched to them by orthology.
Class: Metabolism > Amino acid metabolism

## Histidine degradation, histidine => N-formiminoglutamate => glutamate (module M00045, complete in this genome)
(1) L-Histidine => Urocanate. L-Histidine <=> Urocanate + Ammonia (R01168, EC 4.3.1.3). Catalysed by histidine ammonia-lyase: hutH (I6J20_03435).
(2) Urocanate => 4-Imidazolone-5-propanoate. 4-Imidazolone-5-propanoate <=> Urocanate + H2O (R02914, EC 4.2.1.49). Catalysed by urocanate hydratase: I6J20_03450.
(3) 4-Imidazolone-5-propanoate => N-Formimino-L-glutamate. 4-Imidazolone-5-propanoate + H2O <=> N-Formimino-L-glutamate (R02288, EC 3.5.2.7). Catalysed by imidazolonepropionase: I6J20_03455.
(4) N-Formimino-L-glutamate => N-Formyl-L-glutamate. Reaction R02286. No gene is listed for this step.
(5) N-Formyl-L-glutamate => L-Glutamate. Reaction R00525. No gene is listed for this step.
Alternative to steps 4-5: N-Formimino-L-glutamate => L-Glutamate. N-Formimino-L-glutamate + H2O <=> L-Glutamate + Formamide (R02285, EC 3.5.3.8). Catalysed by formiminoglutamase: hutG (I6J20_03440).

## Histidine biosynthesis, PRPP => histidine (module M00026, partly present)
(1) 5-Phospho-alpha-D-ribose 1-diphosphate <=> 1-(5-Phospho-D-ribosyl)-ATP. 1-(5-Phospho-D-ribosyl)-ATP + Diphosphate <=> ATP + 5-Phospho-alpha-D-ribose 1-diphosphate (R01071, EC 2.4.2.17). Catalysed by ATP phosphoribosyltransferase: I6J20_03645.
(2) 1-(5-Phospho-D-ribosyl)-ATP => Phosphoribosyl-AMP. 1-(5-Phospho-D-ribosyl)-ATP + H2O <=> Phosphoribosyl-AMP + Diphosphate (R04035, EC 3.6.1.31). Catalysed by phosphoribosyl-ATP pyrophosphohydrolase: I6J20_03640.
(3) Phosphoribosyl-AMP => 5-(5-Phospho-D-ribosylaminoformimino)-1-(5-phosphoribosyl)-imidazole-4-carboxamide. Reaction R04037. No gene is listed for this step.
(4) 5-(5-Phospho-D-ribosylaminoformimino)-1-(5-phosphoribosyl)-imidazole-4-carboxamide <=> N-(5'-Phospho-D-1'-ribulosylformimino)-5-amino-1-(5''-phospho-D-ribosyl)-4-imidazolecarboxamide (R04640, EC 5.3.1.16). Catalysed by phosphoribosyl isomerase A: priA (I6J20_01985).
(5) N-(5'-Phospho-D-1'-ribulosylformimino)-5-amino-1-(5''-phospho-D-ribosyl)-4-imidazolecarboxamide => D-erythro-1-(Imidazol-4-yl)glycerol 3-phosphate. N-(5'-Phospho-D-1'-ribulosylformimino)-5-amino-1-(5''-phospho-D-ribosyl)-4-imidazolecarboxamide + L-Glutamine <=> D-erythro-1-(Imidazol-4-yl)glycerol 3-phosphate + 1-(5'-Phosphoribosyl)-5-amino-4-imidazolecarboxamide + L-Glutamate (R04558, EC 4.3.2.10). Catalysed by imidazole glycerol-phosphate synthase subunit HisF: hisF (I6J20_01995); imidazole glycerol-phosphate synthase subunit HisH: hisH (I6J20_01980).
(6) D-erythro-1-(Imidazol-4-yl)glycerol 3-phosphate => 3-(Imidazol-4-yl)-2-oxopropyl phosphate. D-erythro-1-(Imidazol-4-yl)glycerol 3-phosphate <=> 3-(Imidazol-4-yl)-2-oxopropyl phosphate + H2O (R03457, EC 4.2.1.19). Catalysed by imidazoleglycerol-phosphate dehydratase: hisB (I6J20_01960).
(7) 3-(Imidazol-4-yl)-2-oxopropyl phosphate <=> L-Histidinol phosphate. L-Histidinol phosphate + 2-Oxoglutarate <=> 3-(Imidazol-4-yl)-2-oxopropyl phosphate + L-Glutamate (R03243, EC 2.6.1.9). Catalysed by histidinol-phosphate aminotransferase: I6J20_01335, I6J20_01955, hisC (I6J20_08630).
(8) L-Histidinol phosphate => L-Histidinol. L-Histidinol phosphate + H2O <=> L-Histidinol + Orthophosphate (R03013, EC 3.1.3.15). Catalysed by histidinol-phosphatase: hisN (I6J20_06285).
(9) L-Histidinol => L-Histidinal. L-Histidinol + NAD+ <=> L-Histidinal + NADH + H+ (R03012, EC 1.1.1.23). Catalysed by histidinol dehydrogenase: hisD (I6J20_01950).
(10) L-Histidinal => L-Histidine. L-Histidinal + H2O + NAD+ <=> L-Histidine + NADH + H+ (R01163, EC 1.1.1.23). Catalysed by histidinol dehydrogenase: hisD.

## Modules complete in this genome
Histidine degradation, histidine => N-formiminoglutamate => glutamate (M00045)
